Pdrg1
Organism: Mus musculus (translated from human by orthology)
Identifier: P59048
Protein name: p53 and DNA damage-regulated protein 1

Regulation collected from pathway and interaction resources:
- Map3k3 (Mitogen-activated protein kinase kinase kinase 3) acts on Pdrg1 [PhosphoPoint, SPIKE; PMID 14743216, 17145710]
- Pou2f1 induces transcription of Pdrg1 [ExTRI, NTNU.Curated; PMID 14562055]
- Binding partners, no direction known: Pfdn2 [HINT, IntAct; PMID 33961781, 25036637]